Organism: Sorghum bicolor
Source: SorghumCyc 1.0.1 (computationally predicted pathway/genome database)

Reaction steps:
1. dihydrokaempferol + NADPH + O2 => dihydroquercetin + NADP+ + H2O (EC 1.14.13.21)
   no enzyme is linked to this step in the database
2. eriodictyol + O2 + α-ketoglutarate => dihydroquercetin + CO2 + succinate (EC 1.14.11.9)
   no enzyme is linked to this step in the database
3. dihydroquercetin + NADPH => leucocyanidin + NADP+ (EC 1.1.1.219)
   enzyme: dihydroflavonol-4-reductase, putative, encoded by Sb10g027560.3 (SB10G027560.3), Sb10g027560.2 (SB10G027560.2), Sb10g027560.1 (SB10G027560.1), Sb10g024520.1 (SB10G024520.1), Sb10g024510.1 (SB10G024510.1), Sb10g024500.1 (SB10G024500.1), Sb10g024490.2 (SB10G024490.2), Sb10g024490.1 (SB10G024490.1), Sb10g024480.1 (SB10G024480.1), Sb10g024470.1 (SB10G024470.1), Sb10g005700.1 (SB10G005700.1), Sb09g003710.1 (SB09G003710.1), Sb07g027340.1 (SB07G027340.1), Sb07g021680.1 (SB07G021680.1), Sb07g005070.1 (SB07G005070.1), Sb06g029630.1 (SB06G029630.1), Sb06g029620.1 (SB06G029620.1), Sb06g029610.1 (SB06G029610.1), Sb06g029600.1 (SB06G029600.1), Sb06g029590.1 (SB06G029590.1), Sb06g029580.1 (SB06G029580.1), Sb06g029570.1 (SB06G029570.1), Sb06g029560.1 (SB06G029560.1), Sb06g029550.1 (SB06G029550.1), Sb06g029540.3 (SB06G029540.3), Sb06g029540.2 (SB06G029540.2), Sb06g029540.1 (SB06G029540.1), Sb06g029520.1 (SB06G029520.1), Sb06g026100.2 (SB06G026100.2), Sb06g026100.1 (SB06G026100.1), Sb05g020500.1 (SB05G020500.1), Sb04g036780.1 (SB04G036780.1), Sb04g036770.1 (SB04G036770.1), Sb04g011550.1 (SB04G011550.1), Sb04g005550.1 (SB04G005550.1), Sb04g005510.1 (SB04G005510.1), Sb04g004290.1 (SB04G004290.1), Sb03g041250.1 (SB03G041250.1), Sb03g038640.1 (SB03G038640.1), Sb03g038630.1 (SB03G038630.1), Sb03g038620.1 (SB03G038620.1), Sb03g028890.1 (SB03G028890.1), Sb03g028880.1 (SB03G028880.1), Sb03g022970.1 (SB03G022970.1), Sb03g022940.1 (SB03G022940.1), Sb03g022920.1 (SB03G022920.1), Sb03g022910.1 (SB03G022910.1), Sb03g011580.1 (SB03G011580.1), Sb03g009840.2 (SB03G009840.2), Sb03g009840.1 (SB03G009840.1), Sb03g007400.1 (SB03G007400.1), Sb03g006250.1 (SB03G006250.1), Sb02g028700.1 (SB02G028700.1), Sb02g028620.1 (SB02G028620.1), Sb02g028610.1 (SB02G028610.1), Sb02g028600.1 (SB02G028600.1), Sb02g028590.1 (SB02G028590.1), Sb02g028580.1 (SB02G028580.1), Sb02g014910.1 (SB02G014910.1), Sb01g046720.1 (SB01G046720.1), Sb01g044900.1 (SB01G044900.1), Sb01g044880.1 (SB01G044880.1), Sb01g003480.1 (SB01G003480.1), Sb01g003470.1 (SB01G003470.1)
   follows step 1
4. dihydrokaempferol + NADPH => leucopelargonidin + NADP+ (EC 1.1.1.219)
   enzyme: dihydroflavonol-4-reductase, putative, encoded by Sb10g027560.3 (SB10G027560.3), Sb10g027560.2 (SB10G027560.2), Sb10g027560.1 (SB10G027560.1), Sb10g024520.1 (SB10G024520.1), Sb10g024510.1 (SB10G024510.1), Sb10g024500.1 (SB10G024500.1), Sb10g024490.2 (SB10G024490.2), Sb10g024490.1 (SB10G024490.1), Sb10g024480.1 (SB10G024480.1), Sb10g024470.1 (SB10G024470.1), Sb10g005700.1 (SB10G005700.1), Sb09g003710.1 (SB09G003710.1), Sb07g027340.1 (SB07G027340.1), Sb07g021680.1 (SB07G021680.1), Sb07g005070.1 (SB07G005070.1), Sb06g029630.1 (SB06G029630.1), Sb06g029620.1 (SB06G029620.1), Sb06g029610.1 (SB06G029610.1), Sb06g029600.1 (SB06G029600.1), Sb06g029590.1 (SB06G029590.1), Sb06g029580.1 (SB06G029580.1), Sb06g029570.1 (SB06G029570.1), Sb06g029560.1 (SB06G029560.1), Sb06g029550.1 (SB06G029550.1), Sb06g029540.3 (SB06G029540.3), Sb06g029540.2 (SB06G029540.2), Sb06g029540.1 (SB06G029540.1), Sb06g029520.1 (SB06G029520.1), Sb06g026100.2 (SB06G026100.2), Sb06g026100.1 (SB06G026100.1), Sb05g020500.1 (SB05G020500.1), Sb04g036780.1 (SB04G036780.1), Sb04g036770.1 (SB04G036770.1), Sb04g011550.1 (SB04G011550.1), Sb04g005550.1 (SB04G005550.1), Sb04g005510.1 (SB04G005510.1), Sb04g004290.1 (SB04G004290.1), Sb03g041250.1 (SB03G041250.1), Sb03g038640.1 (SB03G038640.1), Sb03g038630.1 (SB03G038630.1), Sb03g038620.1 (SB03G038620.1), Sb03g028890.1 (SB03G028890.1), Sb03g028880.1 (SB03G028880.1), Sb03g022970.1 (SB03G022970.1), Sb03g022940.1 (SB03G022940.1), Sb03g022920.1 (SB03G022920.1), Sb03g022910.1 (SB03G022910.1), Sb03g011580.1 (SB03G011580.1), Sb03g009840.2 (SB03G009840.2), Sb03g009840.1 (SB03G009840.1), Sb03g007400.1 (SB03G007400.1), Sb03g006250.1 (SB03G006250.1), Sb02g028700.1 (SB02G028700.1), Sb02g028620.1 (SB02G028620.1), Sb02g028610.1 (SB02G028610.1), Sb02g028600.1 (SB02G028600.1), Sb02g028590.1 (SB02G028590.1), Sb02g028580.1 (SB02G028580.1), Sb02g014910.1 (SB02G014910.1), Sb01g046720.1 (SB01G046720.1), Sb01g044900.1 (SB01G044900.1), Sb01g044880.1 (SB01G044880.1), Sb01g003480.1 (SB01G003480.1), Sb01g003470.1 (SB01G003470.1)

Genes (64): Sb10g027560.3, Sb10g027560.2, Sb10g027560.1, Sb10g024520.1, Sb10g024510.1, Sb10g024500.1, Sb10g024490.2, Sb10g024490.1, Sb10g024480.1, Sb10g024470.1, Sb10g005700.1, Sb09g003710.1, Sb07g027340.1, Sb07g021680.1, Sb07g005070.1, Sb06g029630.1, Sb06g029620.1, Sb06g029610.1, Sb06g029600.1, Sb06g029590.1, Sb06g029580.1, Sb06g029570.1, Sb06g029560.1, Sb06g029550.1, Sb06g029540.3, Sb06g029540.2, Sb06g029540.1, Sb06g029520.1, Sb06g026100.2, Sb06g026100.1, Sb05g020500.1, Sb04g036780.1, Sb04g036770.1, Sb04g011550.1, Sb04g005550.1, Sb04g005510.1, Sb04g004290.1, Sb03g041250.1, Sb03g038640.1, Sb03g038630.1, Sb03g038620.1, Sb03g028890.1, Sb03g028880.1, Sb03g022970.1, Sb03g022940.1, Sb03g022920.1, Sb03g022910.1, Sb03g011580.1, Sb03g009840.2, Sb03g009840.1, Sb03g007400.1, Sb03g006250.1, Sb02g028700.1, Sb02g028620.1, Sb02g028610.1, Sb02g028600.1, Sb02g028590.1, Sb02g028580.1, Sb02g014910.1, Sb01g046720.1, Sb01g044900.1, Sb01g044880.1, Sb01g003480.1, Sb01g003470.1

The pathway described above is: leucopelargonidin and leucocyanidin biosynthesis

Identifier: PWY1F-823
Pathway class: Leucoanthocyanidins (flavan-3,4-diols)
Linked pathways: leucodelphinidin -> proanthocyanidins biosynthesis from flavanols -> anthocyanin biosynthesis (pelargonidin 3-O-glucoside, cyanidin 3-O-glucoside); leucocyanidin -> proanthocyanidins biosynthesis from flavanols -> anthocyanin biosynthesis (pelargonidin 3-O-glucoside, cyanidin 3-O-glucoside); leucopelargonidin -> proanthocyanidins biosynthesis from flavanols -> anthocyanin biosynthesis (pelargonidin 3-O-glucoside, cyanidin 3-O-glucoside); dihydrokaempferol -> leucodelphinidin biosynthesis -> flavonoid biosynthesis; eriodictyol -> leucodelphinidin biosynthesis -> luteolin biosynthesis; naringenin -> flavonoid biosynthesis
Expected taxonomic range: Magnoliophyta
Evidence: computational
